Organism: Salvia bowleyana
Source: MapMan bin assignment (PLAZA 5.0)

Transferase transferring one-carbon group (54):
SalBow3G2362, SalBow7G2641, SalBow3G0214, SalBow6G3701, SalBow5G3269, SalBow3G0627, SalBow6G6372, SalBow7G2344, SalBow3G2983, SalBow7G0664, SalBow8G5547, SalBow3G3910, SalBow5G0937, SalBow3G2505, SalBow5G2889, SalBow5G1359, SalBow3G1854, SalBow7G1630, SalBow5G1572, SalBow6G0890, SalBow7G4592, SalBow6G3240, SalBow5G4264, SalBow7G1082, SalBow6G0533,
SalBow7G3645, SalBow8G2265, SalBow3G2886, SalBow6G3761, SalBow2G0813, SalBow7G4146, SalBow3G4604, SalBow6G5733, SalBow8G0510, SalBow5G0610, SalBow7G1859, SalBow7G0568, SalBow3G1338, SalBow3G1376, SalBow5G0040, SalBow2G0332, SalBow2G2122, SalBow6G0617, SalBow6G0864, SalBow7G3500, SalBow7G1332, SalBow6G5865, SalBow7G4644, SalBow7G3433, SalBow2G2042,
SalBow7G4697, SalBow6G3096, SalBow5G0285, SalBow3G3199

Transferase transferring aldehyde or ketonic group (2):
SalBow1G5553, SalBow1G0839

Acyltransferase (134):
SalBow1G0062, SalBow1G0228, SalBow1G0618, SalBow1G0838, SalBow1G1223, SalBow1G1576, SalBow1G1974, SalBow1G2030, SalBow1G2211, SalBow1G2357, SalBow1G2461, SalBow1G2466, SalBow1G2599, SalBow1G2837, SalBow1G3727, SalBow1G3745, SalBow1G3829, SalBow1G3938, SalBow1G3961, SalBow1G4056, SalBow1G4105, SalBow1G4195, SalBow1G4215, SalBow1G4960, SalBow1G5565,
SalBow1G5944, SalBow1G6261, SalBow1G6843, SalBow1G6930, SalBow1G7537, SalBow1G8092, SalBow2G1609, SalBow3G0039, SalBow3G0208, SalBow3G0455, SalBow3G0603, SalBow3G0607, SalBow3G0722, SalBow3G0730, SalBow3G0909, SalBow3G1004, SalBow3G1307, SalBow3G1487, SalBow3G1716, SalBow3G1863, SalBow3G1952, SalBow3G2139, SalBow3G2326, SalBow3G2348, SalBow3G2558,
SalBow3G2652, SalBow3G2789, SalBow3G3181, SalBow3G3333, SalBow3G3657, SalBow3G3663, SalBow3G3921, SalBow3G3976, SalBow3G4001, SalBow3G4062, SalBow3G4135, SalBow3G4157, SalBow3G4201, SalBow3G4401, SalBow3G4572, SalBow3G4575, SalBow4G0637, SalBow4G0786, SalBow4G1128, SalBow4G3054, SalBow5G0119, SalBow5G0683, SalBow5G0772, SalBow5G0848, SalBow5G1420,
SalBow5G1703, SalBow5G2194, SalBow5G2255, SalBow5G2391, SalBow5G2716, SalBow5G3201, SalBow5G3985, SalBow5G4206, SalBow5G4566, SalBow5G5275, SalBow6G1607, SalBow6G1687, SalBow6G2454, SalBow6G2495, SalBow6G3671, SalBow6G3715, SalBow6G3823, SalBow6G4260, SalBow6G5180, SalBow6G5726, SalBow6G5831, SalBow6G5883, SalBow6G5932, SalBow6G6086, SalBow6G6605,
SalBow7G0580, SalBow7G0774, SalBow7G0986, SalBow7G1345, SalBow7G1762, SalBow7G1917, SalBow7G1925, SalBow7G2258, SalBow7G2909, SalBow7G3329, SalBow7G3726, SalBow7G3809, SalBow7G4008, SalBow7G4164, SalBow7G4195, SalBow7G4201, SalBow7G4366, SalBow8G1159, SalBow8G1609, SalBow8G2015, SalBow8G2253, SalBow8G2619, SalBow8G2624, SalBow8G2709, SalBow8G2966,
SalBow8G3007, SalBow8G3500, SalBow8G4061, SalBow8G4125, SalBow8G4272, SalBow8G4599, SalBow8G4697, SalBow8G4703, SalBow8G5530

Glycosyltransferase (222):
SalBow3G0987 SalBow4G1158 SalBow5G2019 SalBow8G2629 SalBow1G8461 SalBow5G4157 SalBow7G0561 SalBow2G0420 SalBow7G4710 SalBow7G3721 SalBow3G3090 SalBow3G4172 SalBow4G0224 SalBow7G0678 SalBow2G0021 SalBow5G2295 SalBow6G2884 SalBow2G0218 SalBow8G1847 SalBow5G0085 SalBow2G1664 SalBow2G1582 SalBow6G6110 SalBow6G0273 SalBow5G5568
SalBow4G0086 SalBow8G0812 SalBow2G0314 SalBow2G1553 SalBow2G1185 SalBow2G1065 SalBow5G2936 SalBow7G0815 SalBow8G1657 SalBow3G1875 SalBow3G0398 SalBow5G0919 SalBow2G0861 SalBow6G6532 SalBow2G1847 SalBow6G0628 SalBow6G2395 SalBow5G2762 SalBow6G3525 SalBow6G5958 SalBow1G2493 SalBow1G2544 SalBow7G0270 SalBow6G0963 SalBow6G1373
SalBow1G3899 SalBow3G4085 SalBow7G1816 SalBow3G2943 SalBow6G5341 SalBow8G1620 SalBow4G1622 SalBow8G3106 SalBow7G3014 SalBow7G3770 SalBow3G2405 SalBow7G1928 SalBow6G7072 SalBow5G1344 SalBow5G5419 SalBow3G1178 SalBow3G2339 SalBow6G5871 SalBow1G6308 SalBow7G0191 SalBow6G5070 SalBow7G4301 SalBow3G0184 SalBow5G2880 SalBow6G3876
SalBow2G2381 SalBow2G1622 SalBow5G2837 SalBow1G6475 SalBow3G1402 SalBow7G0656 SalBow1G0368 SalBow6G1182 SalBow1G2023 SalBow1G4873 SalBow6G2625 SalBow3G4671 SalBow5G3923 SalBow7G4555 SalBow1G4289 SalBow6G2940 SalBow6G4965 SalBow5G1739 SalBow5G3261 SalBow6G4050 SalBow2G3005 SalBow6G5228 SalBow6G1881 SalBow5G3434 SalBow6G4913
SalBow7G3992 SalBow2G3383 SalBow5G1814 SalBow6G0366 SalBow2G1158 SalBow1G8254 SalBow5G1690 SalBow7G1603 SalBow1G3903 SalBow3G0978 SalBow2G2370 SalBow7G4821 SalBow3G4316 SalBow6G1597 SalBow3G2444 SalBow6G7141 SalBow7G2653 SalBow4G1894 SalBow6G2890 SalBow3G0338 SalBow7G1075 SalBow1G6518 SalBow6G5406 SalBow4G0715 SalBow7G1409
SalBow5G4441 SalBow3G1576 SalBow1G5793 SalBow1G2503 SalBow1G4384 SalBow6G4999 SalBow1G8269 SalBow6G2764 SalBow6G0173 SalBow1G8473 SalBow8G3445 SalBow2G0877 SalBow8G1392 SalBow1G5614 SalBow5G1311 SalBow6G3641 SalBow7G0842 SalBow5G2442 SalBow1G6762 SalBow6G6930 SalBow2G2668 SalBow3G1968 SalBow8G1431 SalBow5G4311 SalBow6G3670
SalBow2G2754 SalBow3G3244 SalBow8G1276 SalBow3G0711 SalBow6G5586 SalBow6G1396 SalBow7G0651 SalBow2G2257 SalBow5G4147 SalBow5G4575 SalBow4G2970 SalBow5G4745 SalBow8G1272 SalBow1G5712 SalBow6G5533 SalBow5G5652 SalBow3G3494 SalBow6G2961 SalBow1G1232 SalBow5G2724 SalBow1G1979 SalBow3G3086 SalBow4G1246 SalBow1G8367 SalBow6G0857
SalBow6G1826 SalBow3G3947 SalBow2G2280 SalBow6G1484 SalBow3G3714 SalBow7G0460 SalBow5G0394 SalBow1G4005 SalBow5G3178 SalBow5G4756 SalBow6G2886 SalBow3G1901 SalBow5G0831 SalBow4G0972 SalBow2G0258 SalBow3G4202 SalBow3G1463 SalBow3G0671 SalBow5G5148 SalBow2G3328 SalBow1G4974 SalBow6G3466 SalBow1G5268 SalBow7G3362 SalBow4G2987
SalBow3G4237 SalBow3G3153 SalBow2G0911 SalBow1G3944 SalBow6G5589 SalBow1G2524 SalBow1G5305 SalBow6G1002 SalBow5G5369 SalBow7G2777 SalBow2G2192 SalBow3G2574 SalBow8G1911 SalBow1G7003 SalBow4G2628 SalBow6G5455 SalBow4G0129 SalBow6G3753 SalBow7G0828 SalBow1G8161 SalBow5G2369 SalBow7G4430

Transferase transferring alkyl or aryl group, other than methyl group (7):
SalBow3G2792 SalBow3G2884 SalBow5G2866 SalBow6G3775 SalBow6G5854 SalBow7G2121 SalBow8G2403

Transferase transferring nitrogenous group (1):
SalBow3G0886

Transferase transferring phosphorus-containing group (244):
SalBow1G0260, SalBow1G0813, SalBow1G0887, SalBow1G1110, SalBow1G1327, SalBow1G1340, SalBow1G1581, SalBow1G1615, SalBow1G2020, SalBow1G2217, SalBow1G2528, SalBow1G2701, SalBow1G2842, SalBow1G3103, SalBow1G3378, SalBow1G3771, SalBow1G3821, SalBow1G3995, SalBow1G4013, SalBow1G4127, SalBow1G4182, SalBow1G5290, SalBow1G5453, SalBow1G5467, SalBow1G5557,
SalBow1G5771, SalBow1G5898, SalBow1G6162, SalBow1G6179, SalBow1G6213, SalBow1G6322, SalBow1G6575, SalBow1G6658, SalBow1G6920, SalBow1G6988, SalBow1G7007, SalBow1G7063, SalBow1G7205, SalBow1G7549, SalBow1G7703, SalBow1G8078, SalBow1G8103, SalBow1G8315, SalBow1G8390, SalBow1G8603, SalBow1G8735, SalBow2G0031, SalBow2G0130, SalBow2G0169, SalBow2G0265,
SalBow2G0268, SalBow2G0653, SalBow2G1150, SalBow2G1236, SalBow2G1387, SalBow2G1490, SalBow2G1915, SalBow2G2255, SalBow2G2493, SalBow2G2817, SalBow2G3313, SalBow2G3556, SalBow3G0155, SalBow3G0560, SalBow3G0710, SalBow3G0849, SalBow3G0969, SalBow3G1154, SalBow3G1170, SalBow3G1334, SalBow3G1350, SalBow3G1437, SalBow3G1612, SalBow3G1651, SalBow3G1979,
SalBow3G2130, SalBow3G2221, SalBow3G2395, SalBow3G2651, SalBow3G2726, SalBow3G3352, SalBow3G3893, SalBow3G3982, SalBow3G4142, SalBow3G4556, SalBow4G0027, SalBow4G0088, SalBow4G0283, SalBow4G0291, SalBow4G0488, SalBow4G0643, SalBow4G0681, SalBow4G0750, SalBow4G0779, SalBow4G0825, SalBow4G0901, SalBow4G0933, SalBow4G0963, SalBow4G1092, SalBow4G1151,
SalBow4G1653, SalBow4G1744, SalBow4G2035, SalBow4G2059, SalBow4G2171, SalBow4G2236, SalBow4G2290, SalBow4G2349, SalBow4G2373, SalBow4G2435, SalBow4G2460, SalBow4G2510, SalBow4G2532, SalBow4G2639, SalBow4G2653, SalBow4G2726, SalBow4G2806, SalBow4G2819, SalBow4G2882, SalBow4G3019, SalBow4G3251, SalBow4G3338, SalBow5G0138, SalBow5G0264, SalBow5G0410,
SalBow5G0597, SalBow5G0645, SalBow5G0860, SalBow5G0989, SalBow5G1003, SalBow5G1245, SalBow5G1310, SalBow5G1416, SalBow5G1429, SalBow5G1827, SalBow5G1870, SalBow5G2038, SalBow5G2139, SalBow5G2752, SalBow5G2790, SalBow5G2963, SalBow5G3060, SalBow5G3119, SalBow5G3824, SalBow5G3991, SalBow5G4228, SalBow5G4568, SalBow5G4728, SalBow5G4909, SalBow5G4979,
SalBow5G5132, SalBow5G5286, SalBow5G5512, SalBow5G5522, SalBow5G5716, SalBow5G5728, SalBow6G0214, SalBow6G0597, SalBow6G1016, SalBow6G1144, SalBow6G1694, SalBow6G1822, SalBow6G1912, SalBow6G2083, SalBow6G2159, SalBow6G2344, SalBow6G2406, SalBow6G2676, SalBow6G2740, SalBow6G2947, SalBow6G3535, SalBow6G3576, SalBow6G3660, SalBow6G3697, SalBow6G3735,
SalBow6G3899, SalBow6G3924, SalBow6G3945, SalBow6G4001, SalBow6G4626, SalBow6G5018, SalBow6G5041, SalBow6G5107, SalBow6G5377, SalBow6G5483, SalBow6G5520, SalBow6G5769, SalBow6G5807, SalBow6G6141, SalBow6G6167, SalBow6G6313, SalBow6G6387, SalBow6G6625, SalBow6G6634, SalBow7G0188, SalBow7G0478, SalBow7G0493, SalBow7G0517, SalBow7G0542, SalBow7G0762,
SalBow7G1207, SalBow7G1286, SalBow7G1342, SalBow7G1479, SalBow7G1601, SalBow7G2059, SalBow7G2063, SalBow7G2076, SalBow7G2215, SalBow7G2549, SalBow7G2552, SalBow7G2553, SalBow7G2880, SalBow7G2945, SalBow7G2967, SalBow7G3171, SalBow7G3334, SalBow7G3357, SalBow7G3674, SalBow7G3911, SalBow7G4502, SalBow8G0289, SalBow8G0391, SalBow8G0757, SalBow8G1019,
SalBow8G1375, SalBow8G1647, SalBow8G1720, SalBow8G1740, SalBow8G1774, SalBow8G2171, SalBow8G3077, SalBow8G3218, SalBow8G3754, SalBow8G3755, SalBow8G3775, SalBow8G3847, SalBow8G3950, SalBow8G4629, SalBow8G4659, SalBow8G4910, SalBow8G5298, SalBow8G5477, SalBow8G5607

Transferase transferring sulfur-containing group (17):
SalBow5G3815, SalBow1G1195, SalBow1G1116, SalBow1G5595, SalBow1G3165, SalBow7G1326, SalBow1G6712, SalBow1G2259, SalBow1G5619, SalBow1G0559, SalBow1G1751, SalBow1G3585, SalBow5G2059, SalBow1G3830, SalBow1G3685, SalBow1G6823, SalBow7G1860

MapMan bin: Enzyme classification > EC_2 transferases
Identifier: 50.2
Parent bin: Enzyme classification
Child terms with annotated genes: Enzyme classification > EC_2 transferases > EC_2.1 transferase transferring one-carbon group (54); Enzyme classification > EC_2 transferases > EC_2.2 transferase transferring aldehyde or ketonic group (2); Enzyme classification > EC_2 transferases > EC_2.3 acyltransferase (134); Enzyme classification > EC_2 transferases > EC_2.4 glycosyltransferase (222); Enzyme classification > EC_2 transferases > EC_2.5 transferase transferring alkyl or aryl group, other than methyl group (7); Enzyme classification > EC_2 transferases > EC_2.6 transferase transferring nitrogenous group (1); Enzyme classification > EC_2 transferases > EC_2.7 transferase transferring phosphorus-containing group (244); Enzyme classification > EC_2 transferases > EC_2.8 transferase transferring sulfur-containing group (17)
